MapMan bin: Protein modification > acetylation > NatC N-terminal acetylase complex > auxiliary component NAA35
Species: Trochodendron aralioides
Database: MapMan bin assignment (PLAZA 5.0)
Identifier: 18.2.3.2
Parent bin: Protein modification > acetylation > NatC N-terminal acetylase complex

Genes assigned to this bin (1):
- TAR625G1134
